Pathway: Bacterial secretion system - Bombiscardovia apis
KEGG pathway bapk03070
Organism: Bombiscardovia apis (Prokaryotes > Bacteria > Actinomycetota > Bombiscardovia)
Derived from the reference map by orthology, which does not show that the pathway is active here.
Only part of this genome's gene assignments is listed here.
Class: Environmental Information Processing > Membrane transport

[Genes]
* secA (KIMH_09070): protein translocase subunit SecA [K03070; EC 7.4.2.8]
* secE (KIMH_01900): preprotein translocase subunit SecE [K03073]
* secG (KIMH_08160): preprotein translocase subunit SecG [K03075]
* secY (KIMH_12470): preprotein translocase subunit SecY [K03076]
* ffh (KIMH_03020): signal recognition particle protein [K03106; EC 3.6.5.4]
* ftsY (KIMH_14820): fused signal recognition particle receptor [K03110]
* KIMH_07940: preprotein translocase subunit YajC [K03210]
* oxaA (KIMH_15480): YidC/Oxa1 family membrane protein insertase [K03217]
